# Protein biosynthesis > ribosome biogenesis > rRNA biosynthesis > ITS2 rRNA removal

Organism: Lonicera japonica
Source: MapMan bin assignment (PLAZA 5.0)

Protein biosynthesis > ribosome biogenesis > rRNA biosynthesis > ITS2 rRNA removal > pre-rRNA cleavage factor (LAS1) (1):
Lj2C487T6

Protein biosynthesis > ribosome biogenesis > rRNA biosynthesis > ITS2 rRNA removal > polynucleotide kinase (GRC3) (1):
- Lj5C118G23

Protein biosynthesis > ribosome biogenesis > rRNA biosynthesis > ITS2 rRNA removal > rRNA processing factor (APUM24) (1):
Lj6A683G52

Identifier: 17.1.1.9
Parent bin: Protein biosynthesis > ribosome biogenesis > rRNA biosynthesis
Child terms with annotated genes: Protein biosynthesis > ribosome biogenesis > rRNA biosynthesis > ITS2 rRNA removal > pre-rRNA cleavage factor (LAS1) (1); Protein biosynthesis > ribosome biogenesis > rRNA biosynthesis > ITS2 rRNA removal > polynucleotide kinase (GRC3) (1); Protein biosynthesis > ribosome biogenesis > rRNA biosynthesis > ITS2 rRNA removal > rRNA processing factor (APUM24) (1)
